# Lipid metabolism > fatty acid biosynthesis > endoplasmic reticulum-localized fatty acid elongase (FAE) system > fatty acid elongation complex > condensing enzyme activities > 3-ketoacyl-CoA synthase (KCS)

Organism: Cardamine hirsuta
Source: MapMan bin assignment (PLAZA 5.0)

Genes assigned to this bin (22):
CARHR182650, CARHR106510, CARHR007510, CARHR064470, CARHR020020, CARHR007500, CARHR242900, CARHR001340, CARHR179720, CARHR118530, CARHR121740, CARHR026010, CARHR161920, CARHR142090, CARHR115080, CARHR105550, CARHR242910, CARHR242540, CARHR242890, CARHR208740, CARHR003550, CARHR061310

Identifier: 5.1.6.1.4.1
Parent bin: Lipid metabolism > fatty acid biosynthesis > endoplasmic reticulum-localized fatty acid elongase (FAE) system > fatty acid elongation complex > condensing enzyme activities
